Organism: Oryza meyeriana var. granulata

Inferred computationally, by protein orthology, from the curated rice pathway; names of forms and residue numbers follow that pathway's proteins.

Steps (the source gives no order):

Reaction 1: Conversion of L-Glu to L-Asp
Equation: L-Glu + OA -> L-Asp + 2OG
Takes place in: plastid stroma
Catalyst: aspartate aminotransferase, L-aspartate:2-oxoglutarate transaminase activity (EC 2.6.1.1)
Where:
  L-Glu = L-glutamate(1-)
  OA = oxaloacetate(2-)
  L-Asp = L-aspartate(1-)
  2OG = 2-oxoglutarate(2-)
  aspartate aminotransferase = any of Homologues of aspartate aminotransferase, Homologues of aspartate transaminase, Homologues of Aminotransferase
  Homologues of aspartate aminotransferase = any of GrLcomp90056_c0_seq1, GrLcomp83847_c0_seq1
  Homologues of aspartate transaminase = any of GrLcomp79080_c0_seq1, GrLcomp82366_c0_seq1
  Homologues of Aminotransferase = any of GrLcomp87590_c0_seq1, GrLcomp88227_c0_seq1
Follows, from another pathway: Asparaginase

Reaction 2: Formation of L-Asn catalyzed by asparagine synthase
Equation: L-Gln + L-Asp + ATP + H2O -> PPi + L-Glu + L-Asn + AMP
Takes place in: cytosol
Catalyst: asparagine synthetase, asparagine synthase (glutamine-hydrolyzing) activity (EC 6.3.5.4)
Where:
  L-Gln = L-glutamine zwitterion
  L-Asn = L-asparagine zwitterion
  asparagine synthetase = any of Homologues of asparagine synthetase, Homologues of asparagine synthase family protein
  Homologues of asparagine synthetase = any of GrLcomp84414_c0_seq1, GrLcomp76065_c0_seq1
  Homologues of asparagine synthase family protein = any of GrLcomp30507_c0_seq1, GrLcomp106790_c0_seq1
Follows, from another pathway: Aspartate aminotransferase

Reaction 3: Formation of L-Asn catalyzed by aspartate-ammonia ligase
Equation: L-Asp + NH3 + ATP -> PPi + L-Asn + AMP
Takes place in: cytosol
Catalyst: Homologues of asparagine synthetase, aspartate-ammonia ligase activity (EC 6.3.1.1)

Participating genes (10): GrLcomp106790_c0_seq1, GrLcomp30507_c0_seq1, GrLcomp76065_c0_seq1, GrLcomp79080_c0_seq1, GrLcomp82366_c0_seq1, GrLcomp83847_c0_seq1, GrLcomp84414_c0_seq1, GrLcomp87590_c0_seq1, GrLcomp88227_c0_seq1, GrLcomp90056_c0_seq1

Pathway: Asparagine biosynthesis
Plant Reactome R-OGR-1119553; GO: obsolete L-asparagine biosynthetic process from oxaloacetate (GO:0019266)

Parent pathway: Amino acid biosynthesis